Pyrimidine metabolism in unclassified Lachnospiraceae (metagenomic species pangenome msp_0887)
Subsystem of Gut microbiome atlas model msp_0887, a genome-scale metabolic model of unclassified Lachnospiraceae (metagenomic species pangenome msp_0887). It holds 45 reactions.
The model file names no subsystems; reactions are grouped by the subsystem or pathway that their identifiers have in BiGG, VMH, KEGG or MetaCyc, so a group may be only a fragment of its pathway.

1. Cytidine-5'-monophosphate phosphohydrolase, EC 3.1.3.5, 3.1.3.5
   H2O + CMP → Phosphate + H+ + Cytidine  (cytosol)

2. ATP:cytidine 5'-phosphotransferase, EC 2.7.1.48
   ATP + Cytidine → ADP + CMP  (cytosol)

3. UTP:cytidine 5'-phosphotransferase, EC 2.7.1.48
   UTP + Cytidine → UDP + CMP  (cytosol)

4. GTP:cytidine 5'-phosphotransferase, EC 2.7.1.48
   GTP + Cytidine → GDP + CMP  (cytosol)

5. ITP:cytidine 5'-phosphotransferase, EC 2.7.1.48
   ITP + Cytidine → CMP + IDP  (cytosol)

6. Cytidine aminohydrolase, EC 3.5.4.5
   H2O + H+ + Cytidine → NH3 + Uridine  (cytosol)

7. ATP:uridine 5'-phosphotransferase, EC 2.7.1.48
   ATP + Uridine → ADP + UMP  (cytosol)

8. ATP:nucleoside-phosphate phosphotransferase, EC 2.7.4.4, 2.7.4.14, 2.7.4.22, 2.7.4.-
   ATP + UMP ⇌ ADP + UDP  (cytosol)

9. Uridine 5'-monophosphate phosphohydrolase, EC 3.1.3.5, 3.1.3.5
   H2O + UMP → Phosphate + H+ + Uridine  (cytosol)

10. UTP:uridine 5'-phosphotransferase, EC 2.7.1.48
   UTP + Uridine → UDP + UMP  (cytosol)

11. GTP:uridine 5'-phosphotransferase, EC 2.7.1.48
   GTP + Uridine → GDP + UMP  (cytosol)

12. ITP:uridine 5'-phosphotransferase, EC 2.7.1.48
   ITP + Uridine → IDP + UMP  (cytosol)

13. Uridine:orthophosphate ribosyltransferase, EC 2.4.2.2, 2.4.2.3
   Phosphate + H+ + Uridine ⇌ Uracil + Ribose 1-phosphate  (cytosol)

14. Uracil hydro-lyase (adding D-ribose 5-phosphate), EC 4.2.1.70
   Uracil + ribose-5-phosphate → H2O + Pseudouridine 5'-phosphate  (cytosol)

15. deoxyuridine:orthophosphate 2-deoxy-D-ribosyltransferase, EC 2.4.2.1, 2.4.2.4, 2.4.2.23, 2.4.2.2
   Phosphate + H+ + Deoxyuridine ⇌ Uracil + deoxyribose-1-phosphate  (cytosol)

16. Thymidine:orthophosphate deoxyribosyltransferase, EC 2.4.2.4
   Phosphate + H+ + Thymidine ⇌ Thymine + deoxyribose-1-phosphate  (cytosol)

17. Cytidine:orthophosphate alpha-D-ribosyltransferase, EC 2.4.2.2
   Phosphate + H+ + Cytidine ⇌ Cytosine + Ribose 1-phosphate  (cytosol)

18. dGTP:uridine 5'-phosphotransferase, EC 2.7.1.48
   dGTP + Uridine → UMP + dGDP  (cytosol)

19. dUTP:uridine 5'-phosphotransferase, EC 2.7.1.48
   Uridine + dUTP → UMP + dUDP  (cytosol)

20. dGTP:cytidine 5'-phosphotransferase, EC 2.7.1.48
   dGTP + Cytidine → CMP + dGDP  (cytosol)

21. dUTP:cytidine 5'-phosphotransferase, EC 2.7.1.48
   dUTP + Cytidine → CMP + dUDP  (cytosol)

22. ATP:CMP phosphotransferase, EC 2.7.4.14
   ATP + CMP ⇌ ADP + CDP  (cytosol)

23. UTP:ammonia ligase(ADP-forming), EC 6.3.4.2
   ATP + NH3 + UTP ⇌ ADP + Phosphate + CTP + 2 H+  (cytosol)

24. UTP:ammonia ligase(ADP-forming), EC 6.3.4.2
   H2O + ATP + L-Glutamine + UTP → ADP + Phosphate + L-Glutamate + CTP + 2 H+  (cytosol)

25. Carbon-dioxide:L-glutamine amido-ligase (ADP-forming,, EC 6.3.5.5
   H2O + 2 ATP + L-Glutamine + H2CO3 → 2 ADP + Phosphate + L-Glutamate + H+ + Carbamoylphosphate  (cytosol)

26. Carbamoyl-phosphate:L-aspartate carbamoyltransferase, EC 2.1.3.2
   L-Aspartate + Carbamoylphosphate → Phosphate + 2 H+ + N-Carbamoyl-L-aspartate  (cytosol)

27. (S)-Dihydroorotate amidohydrolase, EC 3.5.2.3
   H2O + S-Dihydroorotate ⇌ H+ + N-Carbamoyl-L-aspartate  (cytosol)

28. (S)-Dihydroorotate:(acceptor) oxidoreductase, EC 1.3.1.14, 1.3.99.11, 1.3.3.2
   NADH + H+ + Orotate → NAD + S-Dihydroorotate  (cytosol)

29. Orotidine-5'-phosphate:pyrophosphate phosphoribosyltransferase, EC 2.4.2.10
   PRPP + Orotate → PPi + Orotidylic acid  (cytosol)

30. ATP:dTMP phosphotransferase, EC 2.7.4.12, 2.7.4.9
   ATP + dTMP ⇌ ADP + dTDP  (cytosol)

31. 5,6-Dihydrouracil amidohydrolase, EC 3.5.2.2
   H2O + Hydrouracil → H+ + 3-Ureidopropanoate  (cytosol)

32. N-Carbamoyl-beta-alanine amidohydrolase, EC 3.5.1.6
   H2O + 2 H+ + 3-Ureidopropanoate → CO2 + NH3 + beta-Alanine  (cytosol)

33. Deoxycytidine aminohydrolase, EC 3.5.4.14, 3.5.4.5
   H2O + H+ + Deoxycytidine → NH3 + Deoxyuridine  (cytosol)

34. ATP:deoxyuridine 5'-phosphotransferase, EC 2.7.1.21
   ATP + Deoxyuridine → ADP + dUMP  (cytosol)

35. 5'-nucleotidase (dUMP), EC 3.1.3.5, 3.1.3.5
   H2O + dUMP → Phosphate + H+ + Deoxyuridine  (cytosol)

36. 5,6-Dihydrothymine amidohydrolase, EC 3.5.2.2
   H2O + Dihydrothymine → H+ + 3-Ureidoisobutyrate  (cytosol)

37. 3-Ureidoisobutyrate amidohydrolase, EC 3.5.1.6
   H2O + 2 H+ + 3-Ureidoisobutyrate → CO2 + NH3 + 3-Aminoisobutanoate  (cytosol)

38. ATP:pseudouridine 5'-phosphotransferase, EC 2.7.1.83
   ATP + Pseudouridine → ADP + Pseudouridine 5'-phosphate  (cytosol)

39. 2',3'-Cyclic UMP 3'-nucleotidohydrolase, EC 3.1.4.16
   H2O + 2',3'-Cyclic UMP → 3'-UMP  (cytosol)

40. Uridine 3'-monophosphate phosphohydrolase, EC 3.1.3.6
   H2O + 3'-UMP → Phosphate + H+ + Uridine  (cytosol)

41. 2',3'-Cyclic CMP 3'-nucleotidohydrolase, EC 3.1.4.16
   H2O + 2',3'-Cyclic CMP → 3'-CMP  (cytosol)

42. Cytidine 3'-phosphate phosphohydrolase, EC 3.1.3.6
   H2O + 3'-CMP → Phosphate + H+ + Cytidine  (cytosol)

43. Ribonucleotide reductase: UTP, EC 1.17.4.2
   UTP + trdrd → H2O + dUTP + trdox  (cytosol)

44. dUTP nucleotidohydrolase, EC 3.6.1.19, 3.6.1.23
   H2O + dUTP → PPi + dUMP  (cytosol)

45. TRDR, EC 1.6.4.5, 1.8.1.9
   NADP + trdrd → NADPH + H+ + trdox  (cytosol)